Organism: Rattus norvegicus (translated from human by orthology)

Regulation collected from pathway and interaction resources:
E2f4 regulates transcription of [this gene product] [HTRIdb; PMID 17531812]

Target: A6IZX8
Identifier: A6IZX8